Polyisoprenoid biosynthesis

Organism: Ficus carica
Source: Plant Reactome R-FCR-1119367; GO: isoprenoid biosynthetic process (GO:0008299)

Inferred computationally, by protein orthology, from the curated rice pathway; names of forms and residue numbers follow that pathway's proteins.

Part of: Secondary metabolism

Steps (the source gives no order):

(1) isopentenyl-diphosphate delta-isomerase
Equation: IPPP => DMAPP
Compartment: plastid stroma
Enzyme or catalyst: FCD_00017925, isopentenyl-diphosphate delta-isomerase activity (EC 5.3.3.2)
Where:
  IPPP = isopentenyl diphosphate(3-)
  DMAPP = prenyl diphosphate
Follows, from another pathway: 1-hydroxy-2-methyl-2-(E)-butenyl 4-diphosphate+NAD(P)H+H+->delta3-isopentenyl-PP+NAD(P)++H2O (in Methylerythritol phosphate pathway)

(2) a trans-polyisoprenyln-PP+delta3-isopentenyl-PP->a trans-polyisoprenyln-PP+diphosphate
Equation: a trans-polyisoprenyln-PP + IPPP => a trans-polyisoprenyln-PP + PPi
Compartment: plastid stroma
Enzyme or catalyst: FCD_00024758, transferase activity, transferring alkyl or aryl (other than methyl) groups (EC 2.5, 2.5.1)

(3) di-trans,poly-cis-decaprenylcistransferase
Equation: a cis,trans-polyisoprenyln-PP + IPPP => a cis,trans-polyisoprenyln-PP + PPi
Compartment: plastid stroma
Enzyme or catalyst: Homologues of dehydrodolichyl diphosphate synthase (LOC_OS07G41680.1), transferase activity, transferring alkyl or aryl (other than methyl) groups (EC 2.5, 2.5.1)
Where:
  Homologues of dehydrodolichyl diphosphate synthase (LOC_OS07G41680.1) = any of FCD_00015352, FCD_00010517, FCD_00010516

Members (5): FCD_00010516, FCD_00010517, FCD_00015352, FCD_00017925, FCD_00024758